VALINE,_LEUCINE_AND_ISOLEUCINE_DEGRADATION
Gossypium arboreum, PlantGSEA

ko00280 Valine, leucine and isoleucine degradation

Genes (8):
Cotton_A_01737, Cotton_A_07163, Cotton_A_10769, Cotton_A_12765, Cotton_A_16982, Cotton_A_18038, Cotton_A_19586, Cotton_A_31414
